# beta-Alanine metabolism - Nocardioides euryhalodurans
KEGG pathway noy00410
Organism: Nocardioides euryhalodurans (Prokaryotes > Bacteria > Actinomycetota > Nocardioides)
The steps and any description are KEGG's general ones. This genome's genes are matched to them by orthology.
Class: Metabolism > Metabolism of other amino acids

Reactions:
* Propanoyl-CoA <=> Propenoyl-CoA. Propanoyl-CoA + Oxygen <=> Propenoyl-CoA + Hydrogen peroxide (R12356, EC 1.3.3.6). Catalysed by acyl-CoA oxidase: EXE57_10035.
* Propenoyl-CoA <=> 3-Hydroxypropionyl-CoA. 3-Hydroxypropionyl-CoA <=> Propenoyl-CoA + H2O (R03045, EC 4.2.1.17). Catalysed by enoyl-CoA hydratase: EXE57_04865, EXE57_06075; 3-hydroxyacyl-CoA dehydrogenase / enoyl-CoA hydratase / 3-hydroxybutyryl-CoA epimerase: EXE57_12725.
* 3-Oxopropanoate => Acetyl-CoA. 3-Oxopropanoate + CoA + NAD+ <=> Acetyl-CoA + CO2 + NADH + H+ (R00705, EC 1.2.1.18, 1.2.1.27). Catalysed by malonate-semialdehyde dehydrogenase (acetylating) / methylmalonate-semialdehyde dehydrogenase: EXE57_18840.
* 3-Oxopropanoate => Acetyl-CoA. 3-Oxopropanoate + CoA + NADP+ <=> Acetyl-CoA + CO2 + NADPH + H+ (R00706, EC 1.2.1.18). Catalysed by malonate-semialdehyde dehydrogenase (acetylating) / methylmalonate-semialdehyde dehydrogenase: EXE57_18840.
* beta-Alanine => Pantothenate. ATP + (R)-Pantoate + beta-Alanine <=> AMP + Diphosphate + Pantothenate (R02473, EC 6.3.2.1). Catalysed by pantoate--beta-alanine ligase: EXE57_09935.
* L-Aspartate => beta-Alanine. L-Aspartate <=> beta-Alanine + CO2 (R00489, EC 4.1.1.11, 4.1.1.15). Catalysed by aspartate 1-decarboxylase: EXE57_09930; glutamate decarboxylase: EXE57_10965.
* 3-Ureidopropionate <=> beta-Alanine. 3-Ureidopropionate + H2O <=> beta-Alanine + CO2 + Ammonia (R00905, EC 3.5.1.6). Catalysed by beta-ureidopropionase / N-carbamoyl-L-amino-acid hydrolase: EXE57_13570.
* 3-Aminopropanal => beta-Alanine. 3-Aminopropanal + NAD+ + H2O <=> beta-Alanine + NADH + H+ (R00904, EC 1.2.1.3). Catalysed by aldehyde dehydrogenase (NAD+): EXE57_07055.
* 4-Aminobutyraldehyde => 4-Aminobutanoate. 4-Aminobutyraldehyde + NAD+ + H2O <=> 4-Aminobutanoate + NADH + H+ (R02549, EC 1.2.1.3). Catalysed by aldehyde dehydrogenase (NAD+): EXE57_07055.
